Oxidative phosphorylation - Methylocystis hydrogenophila
KEGG pathway msc00190
Organism: Methylocystis hydrogenophila (Prokaryotes > Bacteria > Alphaproteobacteria > Methylocystis)
Projected from a reference pathway through KEGG orthologs, so not all of it need apply to this organism.
Class: Metabolism > Energy metabolism

[Reactions]
Ubiquinone + NADH + H+ => Ubiquinol + NAD+. Ubiquinone + NADH + H+ + 4 H+ <=> Ubiquinol + NAD+ + 4 H+ (R11945, EC 7.1.1.2). Catalysed by NADH-quinone oxidoreductase subunit A: nuoA (BN69_1750); NADH-quinone oxidoreductase subunit B: nuoB (BN69_1749); NADH-quinone oxidoreductase subunit C: nuoC (BN69_1748).

[Modules complete in this genome]
Cytochrome bd ubiquinol oxidase (M00153)
NADH:quinone oxidoreductase, prokaryotes (M00144)
Succinate dehydrogenase, prokaryotes (M00149)
Cytochrome bc1 complex respiratory unit (M00151)
Cytochrome c oxidase, prokaryotes (M00155)
F-type ATPase, prokaryotes and chloroplasts (M00157)
